A KEGG organism pathway
Organism: Alcaligenes faecalis ZD02 (Prokaryotes > Bacteria > Betaproteobacteria > Alcaligenes)
The steps and any description are KEGG's general ones. This genome's genes are matched to them by orthology.

## Reaction sequence 1
1. Phosphatidate => CDP-diacylglycerol. CTP + Phosphatidate <=> Diphosphate + CDP-diacylglycerol (R01799, EC 2.7.7.41). Catalysed by phosphatidate cytidylyltransferase: UZ73_00420.
2. CDP-diacylglycerol => Phosphatidylserine. CDP-diacylglycerol + L-Serine <=> CMP + Phosphatidylserine (R01800, EC 2.7.8.8). Catalysed by CDP-diacylglycerol---serine O-phosphatidyltransferase: UZ73_03685.
3. Phosphatidylserine => Phosphatidylethanolamine. Phosphatidylserine <=> Phosphatidylethanolamine + CO2 (R02055, EC 4.1.1.65). Catalysed by phosphatidylserine decarboxylase: UZ73_10905.

## Further reactions
  1,2-Diacyl-sn-glycerol => Phosphatidate. ATP + 1,2-Diacyl-sn-glycerol <=> ADP + Phosphatidate (R02240, EC 2.7.1.107). Catalysed by diacylglycerol kinase (ATP): UZ73_14895.
  Phosphatidylcholine => Choline phosphate + 1,2-Diacyl-sn-glycerol. Phosphatidylcholine + H2O <=> 1,2-Diacyl-sn-glycerol + Choline phosphate (R01312, EC 3.1.4.3). Catalysed by phospholipase C: UZ73_04560, UZ73_14080.
  sn-Glycero-3-phosphocholine => sn-Glycerol 3-phosphate + Choline. sn-Glycero-3-phosphocholine + H2O <=> Choline + sn-Glycerol 3-phosphate (R01030, EC 3.1.4.46). Catalysed by glycerophosphoryl diester phosphodiesterase: UZ73_00745.
  sn-Glycerol 3-phosphate <=> Glycerone phosphate. sn-Glycerol 3-phosphate + NAD+ <=> Glycerone phosphate + NADH + H+ (R00842, EC 1.1.1.94). Catalysed by glycerol-3-phosphate dehydrogenase (NAD(P)+): UZ73_13030.
  1-Acyl-sn-glycerol 3-phosphate => Phosphatidate. Phosphatidate + CoA <=> 1-Acyl-sn-glycerol 3-phosphate + Acyl-CoA (R02241, EC 2.3.1.51). Catalysed by 1-acyl-sn-glycerol-3-phosphate acyltransferase: UZ73_06530, UZ73_13705.
  sn-Glycerol 3-phosphate <=> Glycerone phosphate. sn-Glycerol 3-phosphate + NADP+ <=> Glycerone phosphate + NADPH + H+ (R00844, EC 1.1.1.94). Catalysed by glycerol-3-phosphate dehydrogenase (NAD(P)+): UZ73_13030.
  sn-Glycerol 3-phosphate <=> Glycerone phosphate. sn-Glycerol 3-phosphate + FAD <=> Glycerone phosphate + FADH2 (R00848, EC 1.1.5.3). Catalysed by glycerol-3-phosphate dehydrogenase: UZ73_15385.
  sn-Glycerol 3-phosphate => 1-Acyl-sn-glycerol 3-phosphate. Acyl phosphate + sn-Glycerol 3-phosphate <=> 1-Acyl-sn-glycerol 3-phosphate + Orthophosphate (R12241, EC 2.3.1.275). Catalysed by acyl phosphate:glycerol-3-phosphate acyltransferase: UZ73_00830.
  Phosphatidylethanolamine => Ethanolamine phosphate + 1,2-Diacyl-sn-glycerol. Phosphatidylethanolamine + H2O <=> 1,2-Diacyl-sn-glycerol + Ethanolamine phosphate (R02052, EC 3.1.4.3). Catalysed by phospholipase C: UZ73_04560, UZ73_14080.
  sn-Glycero-3-phosphoethanolamine => Ethanolamine + sn-Glycerol 3-phosphate. sn-Glycero-3-phosphoethanolamine + H2O <=> Ethanolamine + sn-Glycerol 3-phosphate (R01470, EC 3.1.4.46). Catalysed by glycerophosphoryl diester phosphodiesterase: UZ73_00745.
  CDP-diacylglycerol => Phosphatidylglycerophosphate. CDP-diacylglycerol + sn-Glycerol 3-phosphate <=> CMP + Phosphatidylglycerophosphate (R01801, EC 2.7.8.5). Catalysed by CDP-diacylglycerol---glycerol-3-phosphate 3-phosphatidyltransferase: UZ73_02205.
  Phosphatidylglycerophosphate => Phosphatidylglycerol. Phosphatidylglycerophosphate + H2O <=> Phosphatidylglycerol + Orthophosphate (R02029, EC 3.1.3.27). Catalysed by phosphatidylglycerophosphatase A: UZ73_14865.
  Phosphatidylglycerol => 1,2-Diacyl-sn-glycerol + 1,2-Diacyl-sn-glycerol. Phosphatidylglycerol + H2O <=> 1,2-Diacyl-sn-glycerol + sn-Glycerol 3-phosphate (R02027, EC 3.1.4.3). Catalysed by phospholipase C: UZ73_04560, UZ73_14080.
  Phosphatidylglycerol => Cardiolipin. 2 Phosphatidylglycerol <=> Cardiolipin + Glycerol (R07390, EC 2.7.8.-). Catalysed by cardiolipin synthase A/B: UZ73_06015, UZ73_07645, UZ73_11665.
  Phosphatidylglycerol => Cardiolipin. Phosphatidylglycerol + Phosphatidylethanolamine <=> Cardiolipin + Ethanolamine (R11062, EC 2.7.8.-). Catalysed by cardiolipin synthase C: UZ73_14655.

Name of this pathway: Glycerophospholipid metabolism - Alcaligenes faecalis ZD02
KEGG pathway afa00564
Class: Metabolism > Lipid metabolism

## Modules complete in this genome
  Phosphatidylethanolamine (PE) biosynthesis, PA => PS => PE (M00093)
